MapMan bin: Protein homeostasis > ubiquitin-proteasome system > membrane-associated protein degradation > ER-associated protein degradation (ERAD) > substrate extraction > substrate-to-CDC48 bridging factor (PUX1)
Species: Brassica rapa
Database: MapMan bin assignment (PLAZA 5.0)
Identifier: 19.2.4.2.2.1
Parent bin: Protein homeostasis > ubiquitin-proteasome system > membrane-associated protein degradation > ER-associated protein degradation (ERAD) > substrate extraction

Genes assigned to this bin (1):
- BraA06t27055Z
